A KEGG organism pathway
Organism: Nocardioides bizhenqiangii (Prokaryotes > Bacteria > Actinomycetota > Nocardioides)
Genes are placed on KEGG's reference pathway by orthology. The organism may not use every step.
Only part of this genome's gene assignments is listed here.

Reactions:
- Homogentisate => 4-Maleylacetoacetate. Homogentisate + Oxygen <=> 4-Maleylacetoacetate (R02519, EC 1.13.11.5). Catalysed by homogentisate 1,2-dioxygenase: SHK19_21630.
- 4-Fumarylacetoacetate => Fumarate + Acetoacetate. Acetoacetate + Fumarate <=> 4-Fumarylacetoacetate + H2O (R01364, EC 3.7.1.2). Catalysed by fumarylacetoacetase: SHK19_21625.
- Acrylamide => Acrylic acid. Acrylic acid + Ammonia <=> Acrylamide + H2O (R05551, EC 3.5.1.4). Catalysed by amidase: SHK19_02160, SHK19_04810, SHK19_07070, SHK19_15275.
- Phenylacetaldehyde => Phenylacetic acid. Phenylacetaldehyde + NAD+ + H2O <=> Phenylacetic acid + NADH + H+ (R02536, EC 1.2.1.39). Catalysed by phenylacetaldehyde dehydrogenase: SHK19_15390.
- 2-Phenylacetamide => Phenylacetic acid. 2-Phenylacetamide + H2O <=> Phenylacetic acid + Ammonia (R02540, EC 3.5.1.4). Catalysed by amidase: SHK19_02160, SHK19_04810, SHK19_07070, SHK19_15275.
- Phenylacetonitrile => Phenylacetic acid. Phenylacetonitrile + 2 H2O <=> Phenylacetic acid + Ammonia (R07855, EC 3.5.5.1). Catalysed by nitrilase: SHK19_09950.

The pathway described above: Styrene degradation - Nocardioides bizhenqiangii
KEGG pathway nbi00643
Class: Metabolism > Xenobiotics biodegradation and metabolism
